Organism: Chenopodium quinoa
Source: MapMan bin assignment (MapMan store resource 546)

Genes assigned to this bin (2):
- aur62029008-ra
- aur62025169-ra

MapMan bin: External stimuli response > gravity > sensing and signalling > ubiquitin protein ligase (SGR9)
Identifier: 26.3.1.1
Parent bin: External stimuli response > gravity > sensing and signalling
